Secondary metabolism > terpenoids
Davidia involucrata, MapMan bin assignment (PLAZA 5.0)

Identifier: 9.1
Parent bin: Secondary metabolism
Child terms with annotated genes: Secondary metabolism > terpenoids > mevalonate pathway (18); Secondary metabolism > terpenoids > methylerythritol phosphate (MEP) pathway (18); Secondary metabolism > terpenoids > isoprenyl diphosphate biosynthesis (9); Secondary metabolism > terpenoids > terpene biosynthesis (58); Secondary metabolism > terpenoids > cycloartenol biosynthesis (14); Secondary metabolism > terpenoids > carotenoid biosynthesis (33)

Secondary metabolism > terpenoids > mevalonate pathway (18):
Dinv11847, Dinv28296, Dinv40220, Dinv06917, Dinv40275, Dinv21307, Dinv23953, Dinv09607, Dinv29018, Dinv24756, Dinv26596, Dinv39024, Dinv05493, Dinv37700, Dinv29095, Dinv15334, Dinv10508, Dinv03219

Secondary metabolism > terpenoids > methylerythritol phosphate (MEP) pathway (18):
- Dinv43968
- Dinv37598
- Dinv38445
- Dinv41281
- Dinv32749
- Dinv38339
- Dinv02897
- Dinv29650
- Dinv30184
- Dinv23560
- Dinv44440
- Dinv29341
- Dinv44906
- Dinv36952
- Dinv22032
- Dinv20656
- Dinv13567
- Dinv42096

Secondary metabolism > terpenoids > isoprenyl diphosphate biosynthesis (9):
- Dinv04391
- Dinv14140
- Dinv26799
- Dinv28213
- Dinv28214
- Dinv39385
- Dinv39947
- Dinv40884
- Dinv41905

Secondary metabolism > terpenoids > terpene biosynthesis (58):
- Dinv00780
- Dinv00782
- Dinv00783
- Dinv00784
- Dinv01978
- Dinv03954
- Dinv03960
- Dinv03962
- Dinv03963
- Dinv04097
- Dinv04520
- Dinv08193
- Dinv08216
- Dinv09455
- Dinv09456
- Dinv10903
- Dinv11141
- Dinv11658
- Dinv11660
- Dinv12615
- Dinv12616
- Dinv12621
- Dinv15997
- Dinv15998
- Dinv15999
- Dinv16000
- Dinv16459
- Dinv16463
- Dinv16695
- Dinv17856
- Dinv18546
- Dinv18553
- Dinv18555
- Dinv18948
- Dinv18951
- Dinv18954
- Dinv20588
- Dinv21878
- Dinv22323
- Dinv22324
- Dinv26481
- Dinv26486
- Dinv30749
- Dinv32248
- Dinv32251
- Dinv32252
- Dinv37483
- Dinv37484
- Dinv37485
- Dinv37772
- Dinv37773
- Dinv38799
- Dinv38800
- Dinv39778
- Dinv39779
- Dinv39782
- Dinv40962
- Dinv41226

Secondary metabolism > terpenoids > cycloartenol biosynthesis (14):
- Dinv26481
- Dinv09503
- Dinv25480
- Dinv26964
- Dinv23051
- Dinv42011
- Dinv16050
- Dinv44925
- Dinv39199
- Dinv09504
- Dinv09502
- Dinv12616
- Dinv16051
- Dinv23468

Secondary metabolism > terpenoids > carotenoid biosynthesis (33):
Dinv00504, Dinv01930, Dinv04139, Dinv05894, Dinv08945, Dinv11540, Dinv11896, Dinv13437, Dinv14256, Dinv14257, Dinv14259, Dinv17764, Dinv19083, Dinv19279, Dinv20370, Dinv22706, Dinv22823, Dinv28248, Dinv28388, Dinv29338, Dinv32134, Dinv33946, Dinv36788, Dinv37353, Dinv37424,
Dinv38695, Dinv38910, Dinv39845, Dinv39846, Dinv42343, Dinv43438, Dinv43928, Dinv44680
